Glycogen biosynthesis in Paraburkholderia antibiotica

Class: Glycan biosynthesis. Proteins placed by automatic annotation (unreviewed entries).

Member: glucose-1-phosphate adenylyltransferase (EC 2.7.7.27). Genes: glgC (HHL14_32410, A0A7Y0A2V5)
  alpha-D-glucose 1-phosphate + ATP + H(+) = ADP-alpha-D-glucose + diphosphate [RHEA:12120]
Member: starch synthase (EC 2.4.1.21). Genes: glgA (HHL14_32405, A0A7Y0A2V7)
  [(1->4)-alpha-D-glucosyl](n) + ADP-alpha-D-glucose = [(1->4)-alpha-D-glucosyl](n+1) + ADP + H(+) [RHEA:18189]
Other members. Genes: glgB (HHL14_12105, A0A7X9X528)
